XMP biosynthesis via de novo pathway in Acidihalobacter prosperus

Class: Purine metabolism. Proteins placed by automatic annotation (unreviewed entries).

Sub-pathway: XMP from IMP
Step 1 of 1: IMP dehydrogenase (EC 1.1.1.205). Genes: guaB (Thpro_020634, A0A1A6C8M3)
  IMP + NAD(+) + H2O = XMP + NADH + H(+) [RHEA:11708]
